Organism: Nitrosophilus alvini EPR55-1, genome GCF_015100395.1 (Campylobacterota); 9 of 9 orthologous groups of one pathway present.

- LpxA, Acyl-[acyl carrier protein]--UDP-N-acetylglucosamine O-acyltransferase (COG1043; EC 2.3.1.129): EPR_RS02600 (WP_200763727.1, 257 aa)
- LpxC, UDP-3-O-acyl-N-acetylglucosamine deacetylase (COG0774; EC 3.5.1.108): EPR_RS07240 (WP_200762572.1, 295 aa)
- LpxD, UDP-3-O-[3-hydroxymyristoyl] glucosamine N-acyltransferase (COG1044; EC 2.3.1.191): EPR_RS05745 (WP_200762299.1, 316 aa)
- LpxB, Lipid A disaccharide synthetase (COG0763; EC 2.4.1.182): EPR_RS02275 (WP_200763647.1, 341 aa)
- LpxK, Tetraacyldisaccharide-1-P 4'-kinase (Lipid A 4'-kinase) (COG1663; EC 2.7.1.130): EPR_RS05235 (WP_200762205.1, 319 aa)
- KdsA, 3-deoxy-D-manno-octulosonic acid (KDO) 8-phosphate synthase (COG2877; EC 2.5.1.55): EPR_RS02025 (WP_200763572.1, 276 aa)
- KdsB, CMP-2-keto-3-deoxyoctulosonic acid synthetase (COG1212; EC 2.7.7.38): EPR_RS04660 (WP_200764110.1, 238 aa)
- KdtA, 3-deoxy-D-manno-octulosonic-acid transferase (COG1519; EC 2.4.99.12;EC 2.4.99.13): EPR_RS01615 (WP_200763414.1, 380 aa)
- LpxP, Palmitoleoyl-ACP: Kdo2-lipid-IV acyltransferase (COG1560; EC 2.3.1.242): EPR_RS01915 (WP_200763545.1, 299 aa)

Pathway or system: Lipid A biosynthesis.
